G1 phase

Organism: Trifolium pratense
Source: Plant Reactome R-TPR-9640760

Inferred computationally, by protein orthology, from the curated rice pathway; names of forms and residue numbers follow that pathway's proteins.

Parent pathway: Mitosis

Steps (the source gives no order; links and order are inferred where one step's product is used by another):

Step 1. Activation of CDK-activating kinase
Equation: Homologues of CAK + LOC123897011 => CAK:CycH-1
Takes place in: nucleoplasm
Where:
  Homologues of CAK = any of Tp57577_TGAC_v2_gene1718, Tp57577_TGAC_v2_gene6102, Tp57577_TGAC_v2_gene22790
  CAK:CycH-1 = complex of Homologues of CAK, LOC123897011
Next: step 3

Step 2. Formation of partially active CDKA:CycD complex
Equation: Tp57577_TGAC_v2_gene980 + CycD => CDKA:CycD
Takes place in: nucleoplasm
Where:
  CycD = any of Tp57577_TGAC_v2_gene13485, Homologues of CycD3-2, Homologues of CycD4-1
  Homologues of CycD3-2 = any of LOC123918998, Tp57577_TGAC_v2_gene13859, Tp57577_TGAC_v2_gene28428
  Homologues of CycD4-1 = any of LOC123922384, LOC123914359, LOC123903871
  CDKA:CycD = complex of Tp57577_TGAC_v2_gene980, CycD
Next: step 3, step 4

Step 3. Formation of active Phospho-CDKA:CycD complex
Equation: CDKA:CycD + ATP => Phospho-CDKA:CycD + ADP
Takes place in: nucleoplasm
Catalysed by: CAK:CycH-1, cyclin-dependent protein serine/threonine kinase activity (EC 2.7.11.22)
Where:
  Phospho-CDKA:CycD = complex of CycD, phospho-Tp57577_TGAC_v2_gene980
  phospho-Tp57577_TGAC_v2_gene980: with phosphorylated residue

Step 4. Inactivation of CDKA:CycD complex by binding of CDK inhibitors
Equation: Homologues of KRP4 + CDKA:CycD => CDKA:CycD:KRP
Takes place in: nucleoplasm
Where:
  Homologues of KRP4 = any of LOC123888063, LOC123888064
  CDKA:CycD:KRP = complex of Homologues of KRP4, CDKA:CycD

Genes (14): LOC123888063, LOC123888064, LOC123897011, LOC123903871, LOC123914359, LOC123918998, LOC123922384, Tp57577_TGAC_v2_gene13485, Tp57577_TGAC_v2_gene13859, Tp57577_TGAC_v2_gene1718, Tp57577_TGAC_v2_gene22790, Tp57577_TGAC_v2_gene28428, Tp57577_TGAC_v2_gene6102, Tp57577_TGAC_v2_gene980